# Gorai.008G086400 targets (part 1 of 2)

Organism: Gossypium raimondii
Source: PlantRegMap
Method: promoter scan with the factor's binding motif, no further support

Genes with the motif in their promoter (2178):
Gorai.001G002200, Gorai.001G002900, Gorai.001G005200, Gorai.001G005500, Gorai.001G006600, Gorai.001G009200, Gorai.001G009900, Gorai.001G012400, Gorai.001G014200, Gorai.001G018300, Gorai.001G019000, Gorai.001G022400, Gorai.001G023500, Gorai.001G023600, Gorai.001G024100, Gorai.001G028400, Gorai.001G028900, Gorai.001G031700, Gorai.001G033200, Gorai.001G033800, Gorai.001G034400, Gorai.001G034500, Gorai.001G036900, Gorai.001G037200, Gorai.001G041500,
Gorai.001G041800, Gorai.001G042100, Gorai.001G044400, Gorai.001G048700, Gorai.001G049400, Gorai.001G052500, Gorai.001G053200, Gorai.001G056100, Gorai.001G061600, Gorai.001G063400, Gorai.001G066000, Gorai.001G068300, Gorai.001G068600, Gorai.001G071100, Gorai.001G074300, Gorai.001G075200, Gorai.001G077300, Gorai.001G082300, Gorai.001G083600, Gorai.001G085400, Gorai.001G085900, Gorai.001G087300, Gorai.001G087600, Gorai.001G092500, Gorai.001G092800,
Gorai.001G093700, Gorai.001G095100, Gorai.001G095900, Gorai.001G099800, Gorai.001G101600, Gorai.001G102600, Gorai.001G110600, Gorai.001G111700, Gorai.001G112400, Gorai.001G117900, Gorai.001G118800, Gorai.001G119000, Gorai.001G119200, Gorai.001G121000, Gorai.001G122600, Gorai.001G123900, Gorai.001G124000, Gorai.001G124400, Gorai.001G125300, Gorai.001G127000, Gorai.001G127700, Gorai.001G128200, Gorai.001G128900, Gorai.001G129200, Gorai.001G130100,
Gorai.001G134300, Gorai.001G136800, Gorai.001G139500, Gorai.001G139700, Gorai.001G142000, Gorai.001G143000, Gorai.001G143300, Gorai.001G143600, Gorai.001G143800, Gorai.001G146200, Gorai.001G146800, Gorai.001G148100, Gorai.001G150800, Gorai.001G151600, Gorai.001G152400, Gorai.001G152900, Gorai.001G153300, Gorai.001G153900, Gorai.001G155100, Gorai.001G156800, Gorai.001G160300, Gorai.001G160500, Gorai.001G161800, Gorai.001G163000, Gorai.001G163800,
Gorai.001G163900, Gorai.001G165200, Gorai.001G165900, Gorai.001G168300, Gorai.001G171900, Gorai.001G173500, Gorai.001G174600, Gorai.001G174800, Gorai.001G176200, Gorai.001G178300, Gorai.001G180600, Gorai.001G185400, Gorai.001G185500, Gorai.001G188500, Gorai.001G188700, Gorai.001G189700, Gorai.001G192100, Gorai.001G195300, Gorai.001G197100, Gorai.001G198000, Gorai.001G198300, Gorai.001G198400, Gorai.001G200600, Gorai.001G202400, Gorai.001G205300,
Gorai.001G210000, Gorai.001G210200, Gorai.001G213300, Gorai.001G214900, Gorai.001G218000, Gorai.001G219200, Gorai.001G221400, Gorai.001G222400, Gorai.001G222500, Gorai.001G224100, Gorai.001G224700, Gorai.001G225200, Gorai.001G225700, Gorai.001G226300, Gorai.001G229700, Gorai.001G233200, Gorai.001G233900, Gorai.001G241400, Gorai.001G243600, Gorai.001G245800, Gorai.001G247200, Gorai.001G248300, Gorai.001G252000, Gorai.001G252200, Gorai.001G253600,
Gorai.001G253700, Gorai.001G257200, Gorai.001G258700, Gorai.001G261900, Gorai.001G262200, Gorai.001G262800, Gorai.001G267200, Gorai.001G267400, Gorai.001G271100, Gorai.001G271500, Gorai.001G271600, Gorai.001G272200, Gorai.001G276600, Gorai.001G276800, Gorai.002G001500, Gorai.002G001800, Gorai.002G002500, Gorai.002G006500, Gorai.002G006800, Gorai.002G013800, Gorai.002G015500, Gorai.002G016800, Gorai.002G016900, Gorai.002G017000, Gorai.002G018700,
Gorai.002G020000, Gorai.002G020600, Gorai.002G020700, Gorai.002G023200, Gorai.002G023300, Gorai.002G024300, Gorai.002G026300, Gorai.002G027300, Gorai.002G033100, Gorai.002G033900, Gorai.002G037500, Gorai.002G037800, Gorai.002G043600, Gorai.002G045000, Gorai.002G050400, Gorai.002G050800, Gorai.002G054300, Gorai.002G055700, Gorai.002G058500, Gorai.002G060700, Gorai.002G061100, Gorai.002G068700, Gorai.002G073300, Gorai.002G074200, Gorai.002G076700,
Gorai.002G077800, Gorai.002G079100, Gorai.002G090400, Gorai.002G094600, Gorai.002G097100, Gorai.002G098200, Gorai.002G102800, Gorai.002G104000, Gorai.002G107600, Gorai.002G107700, Gorai.002G112000, Gorai.002G113400, Gorai.002G113800, Gorai.002G114600, Gorai.002G114800, Gorai.002G117000, Gorai.002G117700, Gorai.002G119400, Gorai.002G119600, Gorai.002G120400, Gorai.002G123700, Gorai.002G124700, Gorai.002G125600, Gorai.002G125700, Gorai.002G126300,
Gorai.002G126800, Gorai.002G128900, Gorai.002G129200, Gorai.002G129600, Gorai.002G132200, Gorai.002G135300, Gorai.002G136800, Gorai.002G136900, Gorai.002G137000, Gorai.002G137300, Gorai.002G137500, Gorai.002G139900, Gorai.002G140000, Gorai.002G145000, Gorai.002G149200, Gorai.002G149900, Gorai.002G150800, Gorai.002G152000, Gorai.002G152600, Gorai.002G153000, Gorai.002G153900, Gorai.002G154100, Gorai.002G154400, Gorai.002G156300, Gorai.002G157500,
Gorai.002G158600, Gorai.002G160100, Gorai.002G160400, Gorai.002G163700, Gorai.002G170000, Gorai.002G170100, Gorai.002G170800, Gorai.002G171600, Gorai.002G178800, Gorai.002G179400, Gorai.002G179800, Gorai.002G181200, Gorai.002G183000, Gorai.002G183900, Gorai.002G184100, Gorai.002G186300, Gorai.002G190200, Gorai.002G191000, Gorai.002G191300, Gorai.002G192300, Gorai.002G193000, Gorai.002G193900, Gorai.002G201100, Gorai.002G202800, Gorai.002G209100,
Gorai.002G210600, Gorai.002G210700, Gorai.002G211300, Gorai.002G214100, Gorai.002G214200, Gorai.002G217700, Gorai.002G220300, Gorai.002G220800, Gorai.002G222400, Gorai.002G225600, Gorai.002G226300, Gorai.002G226900, Gorai.002G227100, Gorai.002G227300, Gorai.002G228500, Gorai.002G230000, Gorai.002G231000, Gorai.002G231300, Gorai.002G233000, Gorai.002G233100, Gorai.002G234900, Gorai.002G235000, Gorai.002G236800, Gorai.002G240800, Gorai.002G241400,
Gorai.002G244200, Gorai.002G245300, Gorai.002G245600, Gorai.002G248000, Gorai.002G248100, Gorai.002G248800, Gorai.002G249800, Gorai.002G255600, Gorai.002G256300, Gorai.002G256800, Gorai.002G257800, Gorai.002G258000, Gorai.002G258900, Gorai.002G264600, Gorai.002G266400, Gorai.002G268200, Gorai.002G268400, Gorai.003G000500, Gorai.003G001100, Gorai.003G002200, Gorai.003G002300, Gorai.003G002600, Gorai.003G005300, Gorai.003G008500, Gorai.003G011000,
Gorai.003G019000, Gorai.003G019100, Gorai.003G022500, Gorai.003G022600, Gorai.003G023500, Gorai.003G024300, Gorai.003G026700, Gorai.003G030900, Gorai.003G031300, Gorai.003G033500, Gorai.003G034100, Gorai.003G037500, Gorai.003G038300, Gorai.003G038400, Gorai.003G042700, Gorai.003G043600, Gorai.003G044500, Gorai.003G045400, Gorai.003G047900, Gorai.003G048100, Gorai.003G051000, Gorai.003G051700, Gorai.003G051800, Gorai.003G052300, Gorai.003G052800,
Gorai.003G056300, Gorai.003G056500, Gorai.003G058000, Gorai.003G060100, Gorai.003G061000, Gorai.003G062900, Gorai.003G067900, Gorai.003G069100, Gorai.003G070100, Gorai.003G071400, Gorai.003G071800, Gorai.003G072300, Gorai.003G072400, Gorai.003G072700, Gorai.003G073200, Gorai.003G076300, Gorai.003G077100, Gorai.003G077800, Gorai.003G077900, Gorai.003G078200, Gorai.003G080900, Gorai.003G081000, Gorai.003G084300, Gorai.003G085600, Gorai.003G086500,
Gorai.003G095800, Gorai.003G096000, Gorai.003G098700, Gorai.003G099800, Gorai.003G104500, Gorai.003G106400, Gorai.003G107600, Gorai.003G107700, Gorai.003G109100, Gorai.003G109800, Gorai.003G113700, Gorai.003G114100, Gorai.003G115400, Gorai.003G115900, Gorai.003G117700, Gorai.003G119100, Gorai.003G120000, Gorai.003G121900, Gorai.003G122600, Gorai.003G127300, Gorai.003G128100, Gorai.003G131400, Gorai.003G131500, Gorai.003G131600, Gorai.003G132300,
Gorai.003G134500, Gorai.003G136600, Gorai.003G137500, Gorai.003G142200, Gorai.003G142300, Gorai.003G143400, Gorai.003G147100, Gorai.003G147200, Gorai.003G147300, Gorai.003G147800, Gorai.003G150100, Gorai.003G151100, Gorai.003G152400, Gorai.003G152700, Gorai.003G156500, Gorai.003G156700, Gorai.003G157100, Gorai.003G161700, Gorai.003G162100, Gorai.003G167600, Gorai.003G169000, Gorai.003G169900, Gorai.003G170300, Gorai.003G171800, Gorai.003G173300,
Gorai.003G174600, Gorai.003G177800, Gorai.003G178300, Gorai.003G180100, Gorai.003G180600, Gorai.003G182200, Gorai.003G183000, Gorai.003G185200, Gorai.003G185800, Gorai.003G187000, Gorai.003G187300, Gorai.004G005600, Gorai.004G005700, Gorai.004G008200, Gorai.004G009100, Gorai.004G009900, Gorai.004G013200, Gorai.004G021400, Gorai.004G022100, Gorai.004G025100, Gorai.004G025800, Gorai.004G025900, Gorai.004G028400, Gorai.004G031600, Gorai.004G032300,
Gorai.004G033400, Gorai.004G034800, Gorai.004G034900, Gorai.004G036900, Gorai.004G041700, Gorai.004G043200, Gorai.004G044300, Gorai.004G045300, Gorai.004G047300, Gorai.004G048200, Gorai.004G048700, Gorai.004G048800, Gorai.004G052000, Gorai.004G053500, Gorai.004G056100, Gorai.004G057200, Gorai.004G058000, Gorai.004G059000, Gorai.004G059200, Gorai.004G059800, Gorai.004G060400, Gorai.004G061600, Gorai.004G063900, Gorai.004G065300, Gorai.004G065900,
Gorai.004G066600, Gorai.004G067200, Gorai.004G069200, Gorai.004G069500, Gorai.004G070200, Gorai.004G072100, Gorai.004G073100, Gorai.004G074200, Gorai.004G076200, Gorai.004G077600, Gorai.004G078300, Gorai.004G078600, Gorai.004G080200, Gorai.004G082300, Gorai.004G082600, Gorai.004G083800, Gorai.004G085300, Gorai.004G087100, Gorai.004G087200, Gorai.004G087900, Gorai.004G088300, Gorai.004G088500, Gorai.004G091700, Gorai.004G094200, Gorai.004G094400,
Gorai.004G101500, Gorai.004G101600, Gorai.004G103200, Gorai.004G103900, Gorai.004G106300, Gorai.004G109200, Gorai.004G110400, Gorai.004G113700, Gorai.004G116400, Gorai.004G122500, Gorai.004G124500, Gorai.004G128700, Gorai.004G131000, Gorai.004G131300, Gorai.004G132500, Gorai.004G136500, Gorai.004G144200, Gorai.004G145700, Gorai.004G145900, Gorai.004G146800, Gorai.004G148600, Gorai.004G149700, Gorai.004G150200, Gorai.004G152100, Gorai.004G153700,
Gorai.004G154600, Gorai.004G156300, Gorai.004G157200, Gorai.004G160400, Gorai.004G160700, Gorai.004G161400, Gorai.004G161600, Gorai.004G161900, Gorai.004G162000, Gorai.004G163000, Gorai.004G163200, Gorai.004G164000, Gorai.004G165600, Gorai.004G169500, Gorai.004G170400, Gorai.004G172700, Gorai.004G174600, Gorai.004G175900, Gorai.004G177200, Gorai.004G181900, Gorai.004G182000, Gorai.004G182300, Gorai.004G182600, Gorai.004G184100, Gorai.004G184500,
Gorai.004G186300, Gorai.004G186500, Gorai.004G186700, Gorai.004G189000, Gorai.004G189400, Gorai.004G189500, Gorai.004G190700, Gorai.004G192700, Gorai.004G193200, Gorai.004G194000, Gorai.004G194100, Gorai.004G195100, Gorai.004G197800, Gorai.004G200500, Gorai.004G201100, Gorai.004G204300, Gorai.004G205900, Gorai.004G210000, Gorai.004G214700, Gorai.004G216900, Gorai.004G217100, Gorai.004G218200, Gorai.004G218700, Gorai.004G222300, Gorai.004G222800,
Gorai.004G225100, Gorai.004G227300, Gorai.004G228000, Gorai.004G228700, Gorai.004G231400, Gorai.004G232100, Gorai.004G232400, Gorai.004G238300, Gorai.004G242700, Gorai.004G243700, Gorai.004G250500, Gorai.004G253000, Gorai.004G253200, Gorai.004G254900, Gorai.004G255600, Gorai.004G255800, Gorai.004G256300, Gorai.004G258100, Gorai.004G258700, Gorai.004G261400, Gorai.004G262000, Gorai.004G263500, Gorai.004G263900, Gorai.004G264400, Gorai.004G264600,
Gorai.004G266200, Gorai.004G267300, Gorai.004G267800, Gorai.004G269400, Gorai.004G269500, Gorai.004G275000, Gorai.004G275400, Gorai.004G276100, Gorai.004G276200, Gorai.004G278900, Gorai.004G279900, Gorai.004G280200, Gorai.004G285800, Gorai.004G286000, Gorai.004G293500, Gorai.005G000800, Gorai.005G001300, Gorai.005G007200, Gorai.005G007300, Gorai.005G007800, Gorai.005G008500, Gorai.005G009300, Gorai.005G010800, Gorai.005G018200, Gorai.005G018300,
Gorai.005G018400, Gorai.005G018500, Gorai.005G019000, Gorai.005G019100, Gorai.005G019200, Gorai.005G021600, Gorai.005G023400, Gorai.005G025000, Gorai.005G028800, Gorai.005G030900, Gorai.005G031100, Gorai.005G031900, Gorai.005G033300, Gorai.005G039500, Gorai.005G042500, Gorai.005G045400, Gorai.005G046500, Gorai.005G059300, Gorai.005G069900, Gorai.005G071300, Gorai.005G072500, Gorai.005G073500, Gorai.005G074000, Gorai.005G076700, Gorai.005G077700,
Gorai.005G079600, Gorai.005G079700, Gorai.005G081000, Gorai.005G083000, Gorai.005G086400, Gorai.005G086700, Gorai.005G086800, Gorai.005G092100, Gorai.005G093800, Gorai.005G097200, Gorai.005G097400, Gorai.005G099400, Gorai.005G099700, Gorai.005G100000, Gorai.005G100300, Gorai.005G103500, Gorai.005G104900, Gorai.005G107800, Gorai.005G111800, Gorai.005G111900, Gorai.005G115900, Gorai.005G118500, Gorai.005G118800, Gorai.005G120200, Gorai.005G126800,
Gorai.005G130300, Gorai.005G133600, Gorai.005G140200, Gorai.005G140800, Gorai.005G143600, Gorai.005G144800, Gorai.005G148900, Gorai.005G149500, Gorai.005G150100, Gorai.005G150700, Gorai.005G151000, Gorai.005G152900, Gorai.005G156100, Gorai.005G156700, Gorai.005G159200, Gorai.005G162000, Gorai.005G162600, Gorai.005G166000, Gorai.005G168900, Gorai.005G172100, Gorai.005G173700, Gorai.005G175100, Gorai.005G179700, Gorai.005G181500, Gorai.005G184800,
Gorai.005G187600, Gorai.005G187700, Gorai.005G190200, Gorai.005G192900, Gorai.005G193600, Gorai.005G193900, Gorai.005G196500, Gorai.005G198000, Gorai.005G202300, Gorai.005G203000, Gorai.005G203400, Gorai.005G204700, Gorai.005G205800, Gorai.005G206100, Gorai.005G206500, Gorai.005G207700, Gorai.005G208000, Gorai.005G208500, Gorai.005G208900, Gorai.005G209000, Gorai.005G209400, Gorai.005G214000, Gorai.005G214700, Gorai.005G215700, Gorai.005G216000,
Gorai.005G216200, Gorai.005G218700, Gorai.005G218900, Gorai.005G219600, Gorai.005G221600, Gorai.005G221900, Gorai.005G223000, Gorai.005G227100, Gorai.005G227800, Gorai.005G231400, Gorai.005G232500, Gorai.005G235100, Gorai.005G236400, Gorai.005G237600, Gorai.005G238900, Gorai.005G245000, Gorai.005G245600, Gorai.005G246200, Gorai.005G247100, Gorai.005G247400, Gorai.005G249400, Gorai.005G249900, Gorai.005G250000, Gorai.005G253000, Gorai.005G256100,
Gorai.005G258700, Gorai.005G261700, Gorai.005G267200, Gorai.005G269000, Gorai.006G000500, Gorai.006G000800, Gorai.006G006900, Gorai.006G013600, Gorai.006G019500, Gorai.006G021500, Gorai.006G032700, Gorai.006G033100, Gorai.006G035300, Gorai.006G035400, Gorai.006G040400, Gorai.006G044200, Gorai.006G044600, Gorai.006G048100, Gorai.006G055200, Gorai.006G061200, Gorai.006G061900, Gorai.006G063900, Gorai.006G064100, Gorai.006G066000, Gorai.006G072400,
Gorai.006G074900, Gorai.006G082600, Gorai.006G085700, Gorai.006G089000, Gorai.006G089600, Gorai.006G092000, Gorai.006G095600, Gorai.006G096100, Gorai.006G103900, Gorai.006G104600, Gorai.006G104800, Gorai.006G106600, Gorai.006G108300, Gorai.006G109200, Gorai.006G109800, Gorai.006G112300, Gorai.006G119400, Gorai.006G120500, Gorai.006G121400, Gorai.006G125100, Gorai.006G125700, Gorai.006G127200, Gorai.006G129000, Gorai.006G130800, Gorai.006G131700,
Gorai.006G134800, Gorai.006G136400, Gorai.006G139400, Gorai.006G145100, Gorai.006G145900, Gorai.006G148400, Gorai.006G149800, Gorai.006G150200, Gorai.006G152100, Gorai.006G153600, Gorai.006G156000, Gorai.006G156200, Gorai.006G156300, Gorai.006G156600, Gorai.006G157000, Gorai.006G157700, Gorai.006G157900, Gorai.006G158100, Gorai.006G158900, Gorai.006G159900, Gorai.006G160400, Gorai.006G166100, Gorai.006G167100, Gorai.006G167900, Gorai.006G169200,
Gorai.006G169700, Gorai.006G171900, Gorai.006G172500, Gorai.006G174700, Gorai.006G175700, Gorai.006G178300, Gorai.006G178800, Gorai.006G180700, Gorai.006G181000, Gorai.006G181300, Gorai.006G183000, Gorai.006G184100, Gorai.006G188200, Gorai.006G188600, Gorai.006G189100, Gorai.006G190500, Gorai.006G192700, Gorai.006G192800, Gorai.006G193900, Gorai.006G196500, Gorai.006G199400, Gorai.006G199700, Gorai.006G200600, Gorai.006G202100, Gorai.006G202800,
Gorai.006G205800, Gorai.006G207800, Gorai.006G209300, Gorai.006G211800, Gorai.006G213500, Gorai.006G214300, Gorai.006G216700, Gorai.006G217200, Gorai.006G220600, Gorai.006G221500, Gorai.006G223800, Gorai.006G223900, Gorai.006G225200, Gorai.006G225900, Gorai.006G227200, Gorai.006G228300, Gorai.006G228400, Gorai.006G231600, Gorai.006G234100, Gorai.006G234200, Gorai.006G234700, Gorai.006G236200, Gorai.006G236900, Gorai.006G241500, Gorai.006G246600,
Gorai.006G247500, Gorai.006G248400, Gorai.006G250900, Gorai.006G254500, Gorai.006G256500, Gorai.006G257300, Gorai.006G258900, Gorai.006G262800, Gorai.006G263600, Gorai.006G265000, Gorai.006G267400, Gorai.006G271900, Gorai.006G272000, Gorai.006G272300, Gorai.006G273700, Gorai.006G274400, Gorai.006G275400, Gorai.007G001500, Gorai.007G003100, Gorai.007G003800, Gorai.007G004800, Gorai.007G007500, Gorai.007G007900, Gorai.007G008200, Gorai.007G009500,
Gorai.007G013300, Gorai.007G015100, Gorai.007G015300, Gorai.007G018700, Gorai.007G019700, Gorai.007G020200, Gorai.007G032200, Gorai.007G034900, Gorai.007G039100, Gorai.007G039400, Gorai.007G039600, Gorai.007G040100, Gorai.007G046700, Gorai.007G048200, Gorai.007G049000, Gorai.007G051700, Gorai.007G052400, Gorai.007G052500, Gorai.007G053000, Gorai.007G054100, Gorai.007G054700, Gorai.007G055100, Gorai.007G058500, Gorai.007G058600, Gorai.007G059200,
Gorai.007G067900, Gorai.007G068400, Gorai.007G070400, Gorai.007G070600, Gorai.007G072900, Gorai.007G073000, Gorai.007G073600, Gorai.007G073700, Gorai.007G074900, Gorai.007G079500, Gorai.007G079800, Gorai.007G080100, Gorai.007G082600, Gorai.007G084300, Gorai.007G086100, Gorai.007G089600, Gorai.007G089700, Gorai.007G090400, Gorai.007G091100, Gorai.007G091300, Gorai.007G091800, Gorai.007G095200, Gorai.007G098600, Gorai.007G099000, Gorai.007G099500,
Gorai.007G101700, Gorai.007G103300, Gorai.007G103700, Gorai.007G104400, Gorai.007G105400, Gorai.007G105700, Gorai.007G107600, Gorai.007G109200, Gorai.007G110100, Gorai.007G112300, Gorai.007G112400, Gorai.007G114200, Gorai.007G114500, Gorai.007G114800, Gorai.007G118000, Gorai.007G118200, Gorai.007G118300, Gorai.007G120100, Gorai.007G120400, Gorai.007G120900, Gorai.007G121300, Gorai.007G123200, Gorai.007G124000, Gorai.007G124700, Gorai.007G124800,
Gorai.007G127800, Gorai.007G131000, Gorai.007G131900, Gorai.007G132700, Gorai.007G136100, Gorai.007G141100, Gorai.007G142200, Gorai.007G142300, Gorai.007G142500, Gorai.007G143700, Gorai.007G144500, Gorai.007G146100, Gorai.007G147100, Gorai.007G147400, Gorai.007G148000, Gorai.007G148300, Gorai.007G148400, Gorai.007G148500, Gorai.007G152600, Gorai.007G154000, Gorai.007G154600, Gorai.007G157300, Gorai.007G157900, Gorai.007G162400, Gorai.007G163000,
Gorai.007G163400, Gorai.007G166100, Gorai.007G167000, Gorai.007G168600, Gorai.007G172100, Gorai.007G173300, Gorai.007G173500, Gorai.007G175100, Gorai.007G175600, Gorai.007G175900, Gorai.007G176100, Gorai.007G178700, Gorai.007G178900, Gorai.007G179200, Gorai.007G179300, Gorai.007G181800, Gorai.007G183500, Gorai.007G184600, Gorai.007G188000, Gorai.007G189600, Gorai.007G192400, Gorai.007G195700, Gorai.007G196700, Gorai.007G203900, Gorai.007G204400,
Gorai.007G206200, Gorai.007G206800, Gorai.007G209300, Gorai.007G211700, Gorai.007G211800, Gorai.007G212300, Gorai.007G213600, Gorai.007G213800, Gorai.007G216300, Gorai.007G216800, Gorai.007G219500, Gorai.007G219600, Gorai.007G220900, Gorai.007G221200, Gorai.007G222500, Gorai.007G224300, Gorai.007G225200, Gorai.007G225800, Gorai.007G229100, Gorai.007G229700, Gorai.007G229800, Gorai.007G230500, Gorai.007G230800, Gorai.007G232300, Gorai.007G233500,
Gorai.007G236300, Gorai.007G237100, Gorai.007G238100, Gorai.007G240600, Gorai.007G241800, Gorai.007G247900, Gorai.007G250100, Gorai.007G251500, Gorai.007G253800, Gorai.007G256200, Gorai.007G257500, Gorai.007G258000, Gorai.007G258400, Gorai.007G260900, Gorai.007G262400, Gorai.007G262700, Gorai.007G265900, Gorai.007G266700, Gorai.007G268600, Gorai.007G268700, Gorai.007G271100, Gorai.007G273500, Gorai.007G273600, Gorai.007G283700, Gorai.007G286000,
Gorai.007G287900, Gorai.007G289700, Gorai.007G289800, Gorai.007G291200, Gorai.007G292400, Gorai.007G295700, Gorai.007G295900, Gorai.007G296200, Gorai.007G298500, Gorai.007G299400, Gorai.007G299600, Gorai.007G301100, Gorai.007G302100, Gorai.007G304600, Gorai.007G305600, Gorai.007G306900, Gorai.007G307100, Gorai.007G309900, Gorai.007G311500, Gorai.007G311700, Gorai.007G314300, Gorai.007G314800, Gorai.007G317000, Gorai.007G321000, Gorai.007G323700
